Photosynthesis > photophosphorylation > cytochrome b6/f complex > apocytochrome f component PetA
Brassica napus, MapMan bin assignment (PLAZA 5.0)

Identifier: 1.1.2.1
Parent bin: Photosynthesis > photophosphorylation > cytochrome b6/f complex

Genes assigned to this bin (2):
- A06p23170
- C09p40250
